AGORA 1.03 Staphylococcus caprae C87: Unassigned
Organism: Staphylococcus caprae C87
7 reactions and 7 genes.

reaction | equation | compartment | EC | gene rule | PMID
OAADC: Oxaloacetate Decarboxylase | H+ + Oxaloacetate -> CO2 + pyruvate | cytosol | 1.1.1.38, 1.1.1.40, 4.1.1.3 | g.1456.peg.777 | -
r0318i: Propanoate:CoA ligase (AMP-forming) irreversible | ATP + H+ + propionate -> Propinol adenylate + Diphosphate | cytosol | - | g.1456.peg.335 | -
r0220: Propinol Adenylate:Coa Ligase (AMP-Forming) Ec:6.2.1.17 Ec:6.2.1.1 | Propinol adenylate + CoA <-> AMP + H+ + Propanoyl-CoA | cytosol | - | g.1456.peg.335 | -
r0392: D-Glyceraldehyde:NAD+ Oxidoreductase Ec:1.2.1.3 | D-Glyceraldehyde + H2O + NAD+ <-> D-glycerate + 2 H+ + NADH | cytosol | - | g.1456.peg.394 or g.1456.peg.21 | -
r0339: ATP:(R)-Glycerate 3-Phosphotransferase Ec:2.7.1.31 | ATP + D-glycerate -> 3-Phospho-D-glycerate + ADP + H+ | cytosol | - | g.1456.peg.1956 or g.1456.peg.477 | -
r0422: Isocitrate:NADP+ Oxidoreductase (Decarboxylating) Ec:1.1.1.42 | Isocitrate + NADP+ <-> oxalatosuccinate(3-) + H+ + NADPH | cytosol | 1.1.1.42 | g.1456.peg.94 | -
r0082: Oxalosuccinate:NADP+ Oxidoreductase (Decarboxylating) Ec:1.1.1.42 | oxalatosuccinate(3-) + H+ -> 2-Oxoglutarate + CO2 | cytosol | 1.1.1.42 | g.1456.peg.94 | -